NAD(+) biosynthesis in Caballeronia arvi

Class: Cofactor biosynthesis. Proteins placed by automatic annotation (unreviewed entries).

Sub-pathway: iminoaspartate from L-aspartate (dehydrogenase route)
Step 1 of 1: aspartate dehydrogenase (EC 1.4.1.21). Genes: nadX (AWB74_02346, A0A158I3R4), nadX (AWB74_05801, A0A158KJC3)
  L-aspartate + NADP(+) + H2O = oxaloacetate + NH4(+) + NADPH + H(+) [RHEA:11784]
  L-aspartate + NAD(+) + H2O = oxaloacetate + NH4(+) + NADH + H(+) [RHEA:11788]

Sub-pathway: iminoaspartate from L-aspartate (oxidase route)
Step 1 of 1: L-aspartate oxidase (EC 1.4.3.16). Genes: AWB74_00639 (A0A158FH90)
  L-aspartate + O2 = iminosuccinate + H2O2 [RHEA:25876]

Sub-pathway: nicotinate D-ribonucleotide from nicotinate
Step 1 of 1: nicotinate phosphoribosyltransferase (EC 6.3.4.21). Genes: pncB (AWB74_04626, A0A158K0P2)
  5-phospho-alpha-D-ribose 1-diphosphate + nicotinate + ATP + H2O = nicotinate beta-D-ribonucleotide + ADP + phosphate + diphosphate [RHEA:36163]

Sub-pathway: quinolinate from L-kynurenine
Step 2 of 3: kynureninase (EC 3.7.1.3). Genes: kynU (AWB74_03804, A0A158JEQ5)
  3-hydroxy-L-kynurenine + H2O = 3-hydroxyanthranilate + L-alanine + H(+) [RHEA:25143]
  L-kynurenine + H2O = anthranilate + L-alanine + H(+) [RHEA:16813]

Sub-pathway: quinolinate from iminoaspartate
Step 1 of 1: quinolinate synthase (EC 2.5.1.72). Genes: nadA (AWB74_00637, A0A158FHE7)
  iminosuccinate + dihydroxyacetone phosphate = quinolinate + phosphate + 2 H2O + H(+) [RHEA:25888]

Sub-pathway: nicotinate D-ribonucleotide from quinolinate
Step 1 of 1: nicotinate-nucleotide diphosphorylase (carboxylating) (EC 2.4.2.19). Genes: AWB74_00638 (A0A158FGU2)
  nicotinate beta-D-ribonucleotide + CO2 + diphosphate = quinolinate + 5-phospho-alpha-D-ribose 1-diphosphate + 2 H(+) [RHEA:12733]

Sub-pathway: deamido-NAD(+) from nicotinate D-ribonucleotide
Step 1 of 1: nicotinate-nucleotide adenylyltransferase (EC 2.7.7.18). Genes: nadD (AWB74_04886, A0A158K3Z9)
  nicotinate beta-D-ribonucleotide + ATP + H(+) = deamido-NAD(+) + diphosphate [RHEA:22860]

Sub-pathway: NAD(+) from deamido-NAD(+) (L-Gln route)
Step 1 of 1: NAD(+) synthase (glutamine-hydrolyzing) (EC 6.3.5.1). Genes: nadE (AWB74_05317, A0A158KAX7)
  deamido-NAD(+) + L-glutamine + ATP + H2O = L-glutamate + AMP + diphosphate + NAD(+) + H(+) [RHEA:24384]

Sub-pathway: NAD(+) from deamido-NAD(+) (ammonia route)
Step 1 of 1: NAD(+) synthase (EC 6.3.1.5). Genes: nadE (AWB74_06184, A0A158KME7), AWB74_08529 (A0A158L4T7), nadE (AWB74_08671, A0A158L6R1)
  deamido-NAD(+) + NH4(+) + ATP = AMP + diphosphate + NAD(+) + H(+) [RHEA:21188]

Not placed at a step:
Other members. Genes: AWB74_07851 (A0A158L0A0), AWB74_07828 (A0A158L0H7)
